MapMan bin: Cytoskeleton organisation > microfilament network > myosin microfilament-based motor protein activities
Species: Panicum hallii
Database: MapMan bin assignment (PLAZA 5.0)
Identifier: 20.2.4
Parent bin: Cytoskeleton organisation > microfilament network
Child terms with annotated genes: Cytoskeleton organisation > microfilament network > myosin microfilament-based motor protein activities > class XI myosin (10); Cytoskeleton organisation > microfilament network > myosin microfilament-based motor protein activities > class VIII myosin (2); Cytoskeleton organisation > microfilament network > myosin microfilament-based motor protein activities > myosin receptor (MyoB) (6); Cytoskeleton organisation > microfilament network > myosin microfilament-based motor protein activities > myosin adaptor protein (MadA) (5); Cytoskeleton organisation > microfilament network > myosin microfilament-based motor protein activities > myosin adaptor protein (MadB) (3)

Cytoskeleton organisation > microfilament network > myosin microfilament-based motor protein activities > class XI myosin (10):
Pahal.1G419500, Pahal.1G447300, Pahal.2G108400, Pahal.3G199100, Pahal.5G183600, Pahal.5G267700, Pahal.6G106900, Pahal.9G001900, Pahal.9G088800, Pahal.9G294900

Cytoskeleton organisation > microfilament network > myosin microfilament-based motor protein activities > class VIII myosin (2):
Pahal.2G410200, Pahal.9G212200

Cytoskeleton organisation > microfilament network > myosin microfilament-based motor protein activities > myosin receptor (MyoB) (6):
- Pahal.9G049400
- Pahal.9G119400
- Pahal.9G251500
- Pahal.9G594000
- Pahal.9G525000
- Pahal.5G138500

Cytoskeleton organisation > microfilament network > myosin microfilament-based motor protein activities > myosin adaptor protein (MadA) (5):
- Pahal.1G377700
- Pahal.3G010200
- Pahal.3G237600
- Pahal.3G387500
- Pahal.8G011000

Cytoskeleton organisation > microfilament network > myosin microfilament-based motor protein activities > myosin adaptor protein (MadB) (3):
- Pahal.2G153600
- Pahal.2G198600
- Pahal.2G362200
